# Protein modification > glycosylation > N-linked glycosylation > dolichol-phosphate-linked oligosaccharide precursor assembly > UDP-N-acetylglucosamine-phosphate transferase (ALG7)

Organism: Arabidopsis thaliana
Source: MapMan bin assignment (PLAZA 5.0)

Genes assigned to this bin (2):
- GPT (UDP-glcnac-adolichol phosphate glcnac-1-p-transferase)
- AT3G57220 (Glycosyl transferase family 4 protein)

Identifier: 18.1.1.4.1
Parent bin: Protein modification > glycosylation > N-linked glycosylation > dolichol-phosphate-linked oligosaccharide precursor assembly
